Pathway: Polyketide sugar unit biosynthesis - Corynebacterium macginleyi
KEGG pathway cmf00523
Organism: Corynebacterium macginleyi (Prokaryotes > Bacteria > Actinomycetota > Corynebacterium)
The steps and any description are KEGG's general ones. This genome's genes are matched to them by orthology.
Class: Metabolism > Metabolism of terpenoids and polyketides

dTDP-L-Rha biosynthesis, Glc-1P => dTDP-L-Rha (module M00793, partly present)
1) D-Glucose 1-phosphate => dTDP-glucose. dTTP + D-Glucose 1-phosphate <=> Diphosphate + dTDP-glucose (R02328, EC 2.7.7.24). Catalysed by glucose-1-phosphate thymidylyltransferase: rfbA (GWO64_001250).
2) dTDP-glucose => dTDP-4-oxo-6-deoxy-D-glucose. dTDP-glucose <=> dTDP-4-oxo-6-deoxy-D-glucose + H2O (R06513, EC 4.2.1.46). Catalysed by dTDP-glucose 4,6-dehydratase: rfbB (GWO64_001260).
3) dTDP-4-oxo-6-deoxy-D-glucose => dTDP-4-dehydro-beta-L-rhamnose. Reaction R06514. No gene is listed for this step.
4) dTDP-4-dehydro-beta-L-rhamnose => dTDP-L-rhamnose. Reaction R02777. No gene is listed for this step.
